EMBL GEMs Lysinibacillus macroides DSM 54: 4 hydroxyphenylacetate catabolism
Organism: Lysinibacillus macroides DSM 54
7 reactions and 2 genes.
The model file names no subsystems; reactions are grouped by the subsystem or pathway that their identifiers have in BiGG, VMH, KEGG or MetaCyc, so a group may be only a fragment of its pathway.

1. 4 hydroxyphenylacetate 3 monooxygenase FADH2 (4HOXPACMOF), EC 1.14.14.9
   FADH2 + O2 + 4-Hydroxyphenylacetate -> FAD + H2O + 3-4-Dihydroxyphenylacetate  (cytosol)
   Genes: WP_053996249.1

2. 3 4 dihydroxyphenylacetate 2 3 dioxygenase (DHPDO), EC 1.13.11.15
   O2 + 3-4-Dihydroxyphenylacetate -> H+ + 2-Hydroxy-5-carboxymethylmuconate-Semialdehyde  (cytosol)

3. 4 carboxy 2 hydroxymuconate 6 semialdehyde dehydrogenase (CMCMSAD), EC 1.2.1.60
   H2O + NAD+ + 2-Hydroxy-5-carboxymethylmuconate-Semialdehyde -> 2 H+ + NADH + 5-Carboxymethyl-2-hydroxymuconate  (cytosol)

4. 5 carboxymethyl 2 hydroxymuconate delta isomerase (CMHMI), EC 5.3.3.10
   5-Carboxymethyl-2-hydroxymuconate -> 5-Carboxy-2-oxohept-3-enedioate  (cytosol)

5. 5 carboxy 2 oxohept 3 enedioate decarboxylation (OPTCCL)
   H+ + 5-Carboxy-2-oxohept-3-enedioate -> CO2 + 2-Hydroxyhepta-2-4-dienedioate  (cytosol)
   Genes: WP_053993663.1

6. 2hh24dd hydratase (2HH24DDH)
   H2O + 2-Hydroxyhepta-2-4-dienedioate -> 4-Hydroxy-2-ketopimelate  (cytosol)

7. 4h2kpi Lyase (4H2KPILY), EC 4.1.2.52
   4-Hydroxy-2-ketopimelate -> Pyruvate + Succinic semialdehyde  (cytosol)

Genes: WP_053996249.1, WP_053993663.1